# Flvcr2
Organism: Rattus norvegicus (translated from human by orthology)
Evidence: text mining, prediction, high-throughput screens or automatic expansion of pathway diagrams; not curated as such by hand
Identifier: A0A0G2JZD2

Text-mined or predicted regulation:
Transcription factors without a cited paper, each regulates transcription of Flvcr2: E2f4, Foxp1 [PAZAR, DoRothEA confidence D]; Gata6, Hhex, Nr2f6, Usf2 [ReMap, DoRothEA confidence D]